Regulon: Carubv10002556m.g targets
Species: Capsella rubella
Database: PlantRegMap
Method: promoter scan with the factor's binding motif, no further support

Genes with the motif in their promoter (324):
Carubv10001860m.g, Carubv10015321m.g, Carubv10020481m.g, Carubv10016134m.g, Carubv10017352m.g, Carubv10000975m.g, Carubv10016743m.g, Carubv10011604m.g, Carubv10016200m.g, Carubv10025113m.g, Carubv10015315m.g, Carubv10004038m.g, Carubv10021598m.g, Carubv10009860m.g, Carubv10022096m.g, Carubv10022740m.g, Carubv10016593m.g, Carubv10007466m.g, Carubv10025661m.g, Carubv10024992m.g, Carubv10021929m.g, Carubv10025875m.g, Carubv10026407m.g, Carubv10006063m.g, Carubv10006641m.g,
Carubv10002386m.g, Carubv10017219m.g, Carubv10013597m.g, Carubv10004698m.g, Carubv10012963m.g, Carubv10004825m.g, Carubv10022836m.g, Carubv10019845m.g, Carubv10001755m.g, Carubv10014543m.g, Carubv10016482m.g, Carubv10012789m.g, Carubv10009736m.g, Carubv10027627m.g, Carubv10004075m.g, Carubv10016663m.g, Carubv10025231m.g, Carubv10001846m.g, Carubv10013386m.g, Carubv10003976m.g, Carubv10010625m.g, Carubv10017399m.g, Carubv10001513m.g, Carubv10019269m.g, Carubv10013659m.g,
Carubv10009541m.g, Carubv10003397m.g, Carubv10017823m.g, Carubv10005363m.g, Carubv10014842m.g, Carubv10011933m.g, Carubv10019455m.g, Carubv10007862m.g, Carubv10008891m.g, Carubv10009428m.g, Carubv10007709m.g, Carubv10028247m.g, Carubv10028225m.g, Carubv10012274m.g, Carubv10005071m.g, Carubv10004358m.g, Carubv10018189m.g, Carubv10020655m.g, Carubv10002968m.g, Carubv10021110m.g, Carubv10025360m.g, Carubv10014064m.g, Carubv10013059m.g, Carubv10022452m.g, Carubv10012219m.g,
Carubv10018423m.g, Carubv10027395m.g, Carubv10016216m.g, Carubv10000731m.g, Carubv10010070m.g, Carubv10005823m.g, Carubv10003882m.g, Carubv10012509m.g, Carubv10002947m.g, Carubv10025753m.g, Carubv10020491m.g, Carubv10001442m.g, Carubv10019905m.g, Carubv10000124m.g, Carubv10015610m.g, Carubv10001757m.g, Carubv10006184m.g, Carubv10015111m.g, Carubv10005586m.g, Carubv10023435m.g, Carubv10010235m.g, Carubv10012704m.g, Carubv10022097m.g, Carubv10025453m.g, Carubv10005301m.g,
Carubv10006792m.g, Carubv10021395m.g, Carubv10013730m.g, Carubv10002394m.g, Carubv10016066m.g, Carubv10016293m.g, Carubv10018493m.g, Carubv10006143m.g, Carubv10014157m.g, Carubv10012299m.g, Carubv10001588m.g, Carubv10021370m.g, Carubv10001277m.g, Carubv10013211m.g, Carubv10003730m.g, Carubv10024420m.g, Carubv10020231m.g, Carubv10001608m.g, Carubv10021383m.g, Carubv10018564m.g, Carubv10025655m.g, Carubv10010287m.g, Carubv10016288m.g, Carubv10026774m.g, Carubv10017968m.g,
Carubv10011466m.g, Carubv10002971m.g, Carubv10012151m.g, Carubv10008910m.g, Carubv10019067m.g, Carubv10019712m.g, Carubv10020204m.g, Carubv10023135m.g, Carubv10015250m.g, Carubv10001455m.g, Carubv10018244m.g, Carubv10013818m.g, Carubv10002138m.g, Carubv10011074m.g, Carubv10021165m.g, Carubv10015958m.g, Carubv10018676m.g, Carubv10002165m.g, Carubv10009591m.g, Carubv10028641m.g, Carubv10002878m.g, Carubv10011889m.g, Carubv10006498m.g, Carubv10005655m.g, Carubv10016116m.g,
Carubv10014773m.g, Carubv10021757m.g, Carubv10000754m.g, Carubv10025031m.g, Carubv10000868m.g, Carubv10015758m.g, Carubv10004848m.g, Carubv10027886m.g, Carubv10002739m.g, Carubv10023728m.g, Carubv10028629m.g, Carubv10026304m.g, Carubv10004603m.g, Carubv10022072m.g, Carubv10021599m.g, Carubv10008787m.g, Carubv10028569m.g, Carubv10025311m.g, Carubv10020628m.g, Carubv10027109m.g, Carubv10014409m.g, Carubv10017908m.g, Carubv10025694m.g, Carubv10017324m.g, Carubv10013644m.g,
Carubv10006613m.g, Carubv10022597m.g, Carubv10024949m.g, Carubv10011694m.g, Carubv10004733m.g, Carubv10016443m.g, Carubv10016471m.g, Carubv10011942m.g, Carubv10018115m.g, Carubv10010450m.g, Carubv10024506m.g, Carubv10002055m.g, Carubv10008735m.g, Carubv10028426m.g, Carubv10015650m.g, Carubv10019594m.g, Carubv10027920m.g, Carubv10014538m.g, Carubv10002247m.g, Carubv10002675m.g, Carubv10014088m.g, Carubv10017648m.g, Carubv10010767m.g, Carubv10017754m.g, Carubv10019502m.g,
Carubv10006004m.g, Carubv10020059m.g, Carubv10013689m.g, Carubv10021422m.g, Carubv10026727m.g, Carubv10007358m.g, Carubv10028592m.g, Carubv10001297m.g, Carubv10023273m.g, Carubv10004646m.g, Carubv10021748m.g, Carubv10016622m.g, Carubv10006008m.g, Carubv10013912m.g, Carubv10015820m.g, Carubv10017560m.g, Carubv10019658m.g, Carubv10028570m.g, Carubv10007452m.g, Carubv10005863m.g, Carubv10002702m.g, Carubv10026514m.g, Carubv10020404m.g, Carubv10001619m.g, Carubv10027946m.g,
Carubv10012169m.g, Carubv10006553m.g, Carubv10016569m.g, Carubv10020898m.g, Carubv10015698m.g, Carubv10024226m.g, Carubv10016998m.g, Carubv10019038m.g, Carubv10024243m.g, Carubv10011931m.g, Carubv10023584m.g, Carubv10025187m.g, Carubv10025536m.g, Carubv10015577m.g, Carubv10007947m.g, Carubv10021470m.g, Carubv10005134m.g, Carubv10018611m.g, Carubv10017459m.g, Carubv10021135m.g, Carubv10013284m.g, Carubv10000202m.g, Carubv10025017m.g, Carubv10027308m.g, Carubv10022270m.g,
Carubv10027492m.g, Carubv10007877m.g, Carubv10022444m.g, Carubv10008500m.g, Carubv10001654m.g, Carubv10024892m.g, Carubv10003319m.g, Carubv10021667m.g, Carubv10014282m.g, Carubv10008378m.g, Carubv10010338m.g, Carubv10014124m.g, Carubv10020394m.g, Carubv10018836m.g, Carubv10014274m.g, Carubv10028115m.g, Carubv10015226m.g, Carubv10004278m.g, Carubv10025034m.g, Carubv10002343m.g, Carubv10016640m.g, Carubv10026123m.g, Carubv10027278m.g, Carubv10005243m.g, Carubv10000458m.g,
Carubv10013176m.g, Carubv10021717m.g, Carubv10005373m.g, Carubv10011751m.g, Carubv10015456m.g, Carubv10011319m.g, Carubv10009938m.g, Carubv10019152m.g, Carubv10010295m.g, Carubv10002172m.g, Carubv10020143m.g, Carubv10026196m.g, Carubv10025224m.g, Carubv10006800m.g, Carubv10017414m.g, Carubv10022037m.g, Carubv10019022m.g, Carubv10025899m.g, Carubv10010825m.g, Carubv10019724m.g, Carubv10011609m.g, Carubv10000989m.g, Carubv10015825m.g, Carubv10011599m.g, Carubv10011995m.g,
Carubv10027258m.g, Carubv10006459m.g, Carubv10004723m.g, Carubv10027030m.g, Carubv10014709m.g, Carubv10015706m.g, Carubv10006606m.g, Carubv10020919m.g, Carubv10025185m.g, Carubv10008754m.g, Carubv10018946m.g, Carubv10013422m.g, Carubv10014307m.g, Carubv10004099m.g, Carubv10014217m.g, Carubv10001539m.g, Carubv10012880m.g, Carubv10016055m.g, Carubv10005626m.g, Carubv10024942m.g, Carubv10023944m.g, Carubv10018629m.g, Carubv10007716m.g, Carubv10021764m.g
